Pyruvate fermentation in Enterococcus hirae ATCC 9790

Class: Fermentation. Proteins placed by automatic annotation (unreviewed entries).

Sub-pathway: formate from pyruvate
Step 1 of 1: formate C-acetyltransferase (EC 2.3.1.54). Genes: EHR_13315 (I6T9J1)
  formate + acetyl-CoA = pyruvate + CoA [RHEA:11844]
